Folate Metabolism in Elizabethkingia anophelis NUHP1
Subsystem of EMBL GEMs Elizabethkingia anophelis NUHP1, a genome-scale metabolic model of Elizabethkingia anophelis NUHP1. It holds 11 reactions and 9 genes.
The model file names no subsystems; reactions are grouped by the subsystem or pathway that their identifiers have in BiGG, VMH, KEGG or MetaCyc, so a group may be only a fragment of its pathway.

1. Alkaline phosphatase  Dihydroneopterin, EC 3.1.3.1
   2-Amino-4-hydroxy-6-(erythro-1,2,3-trihydroxypropyl)dihydropteridine triphosphate + 3 H2O => Dihydroneopterin + 2 H+ + 3 Phosphate  (cytosol)
   Genes: WP_024564531.1 or WP_024565560.1

2. Dihydrofolate reductase
   7,8-Dihydrofolate + NADP+ <=> NADPH + Folate  (cytosol)
   Genes: WP_024566013.1

3. Formate-tetrahydrofolate ligase, EC 6.3.4.3
   ATP + Formate + 5,6,7,8-Tetrahydrofolate => 10-Formyltetrahydrofolate + ADP + Phosphate  (cytosol)
   Genes: WP_024563950.1

4. Methenyltetrahydrofolate cyclohydrolase, EC 3.5.4.9
   H2O + 5,10-Methenyltetrahydrofolate <=> 10-Formyltetrahydrofolate + H+  (cytosol)
   Genes: WP_024563950.1

5. Glycolaldehyde dehydrogenase, EC 1.2.1.21
   Glycolaldehyde + H2O + NAD+ => Glycolate + 2 H+ + NADH  (cytosol)

6. 2-amino-4-hydroxy-6-hydroxymethyldihydropteridine diphosphokinase
   ATP + 2 Amino 4 hydroxy 6 hydroxymethyl 7 8 dihydropteridine => AMP + H+ + 2 Amino 4 hydroxy 6 hydroxymethyl 7 8 dihydropteridine diphosphate  (cytosol)
   Genes: WP_024564719.1

7. Dihydropteroate synthase, EC 2.5.1.15
   4-Aminobenzoate + 2 Amino 4 hydroxy 6 hydroxymethyl 7 8 dihydropteridine diphosphate => Dihydropteroate + Diphosphate  (cytosol)
   Genes: WP_051354314.1

8. Methylenetetrahydrofolate dehydrogenase (NADP), EC 1.5.1.5
   5,10-Methylenetetrahydrofolate + NADP+ <=> 5,10-Methenyltetrahydrofolate + NADPH  (cytosol)
   Genes: WP_024563950.1

9. Tetrahydrofolate aminomethyltransferase, EC 2.1.2.10
   H2O + 5,10-Methenyltetrahydrofolate => 5-Formyltetrahydrofolate + H+  (cytosol)
   Genes: WP_024565953.1

10. Aminomethyltransferase, EC 2.1.2.10
   5-Formyltetrahydrofolate + H+ => H2O + 5,10-Methenyltetrahydrofolate  (cytosol)
   Genes: WP_024565614.1

11. 5 10 methylenetetrahydrofolatereductase  NADPH, EC 1.5.1.20
   2 H+ + 5,10-Methylenetetrahydrofolate + NADPH => 5-Methyltetrahydrofolate + NADP+  (cytosol)
   Genes: WP_009087208.1

Genes: WP_024564531.1, WP_024565560.1, WP_024566013.1, WP_051354314.1, WP_024565614.1, WP_024563950.1, WP_024564719.1, WP_009087208.1, WP_024565953.1